One subsystem of EMBL GEMs Mobilicoccus pelagius NBRC 104925, a genome-scale metabolic model of Mobilicoccus pelagius NBRC 104925: 94 reactions and 42 genes.
The model file names no subsystems; reactions are grouped by the subsystem or pathway that their identifiers have in BiGG, VMH, KEGG or MetaCyc, so a group may be only a fragment of its pathway.

- Acetoacetyl-ACP + H+ + Nicotinamide adenine dinucleotide phosphate - reduced <=> (3R)-3-Hydroxyacyl-[acyl-carrier protein] + Nicotinamide adenine dinucleotide phosphate in the cytosol. 3-oxoacyl-[acyl-carrier-protein] reductase (n-C4:0) (EC 1.1.1.100), encoded by WP_009760553.1 or WP_009760556.1 or WP_083841791.1.
- (3R)-3-Hydroxyacyl-[acyl-carrier protein] => But-2-enoyl-[acyl-carrier protein] + H2O in the cytosol. 3-hydroxyacyl-[acyl-carrier-protein] dehydratase (n-C4:0) (EC 4.2.1.58), no gene assigned.
- But-2-enoyl-[acyl-carrier protein] + H+ + Nicotinamide adenine dinucleotide - reduced => Butyryl-ACP (n-C4:0ACP) + Nicotinamide adenine dinucleotide in the cytosol. Enoyl-[acyl-carrier-protein] reductase (NADH) (n-C4:0) (EC 2.3.1.-), no gene assigned.
- Butyryl-ACP (n-C4:0ACP) + H+ + Malonyl-[acyl-carrier protein] => 3-Oxohexanoyl-[acyl-carrier protein] + Acyl carrier protein + CO2 in the cytosol. 3-oxoacyl-[acyl-carrier-protein] synthase (n-C6:0) (EC 2.3.1.86), encoded by WP_009481706.1 or WP_009481746.1.
- 3-Oxohexanoyl-[acyl-carrier protein] + H+ + Nicotinamide adenine dinucleotide phosphate - reduced <=> (R)-3-Hydroxyhexanoyl-[acyl-carrier protein] + Nicotinamide adenine dinucleotide phosphate in the cytosol. 3-oxoacyl-[acyl-carrier-protein] reductase (n-C6:0) (EC 2.3.1.86), encoded by WP_009760553.1 or WP_009760556.1 or WP_083841791.1.
- (R)-3-Hydroxyhexanoyl-[acyl-carrier protein] => H2O + Trans-Hex-2-enoyl-[acyl-carrier protein] in the cytosol. 3-hydroxyacyl-[acyl-carrier-protein] dehydratase (n-C6:0) (EC 4.2.1.59), no gene assigned.
- H+ + Nicotinamide adenine dinucleotide phosphate - reduced + Trans-Hex-2-enoyl-[acyl-carrier protein] => Hexanoyl-ACP (n-C6:0ACP) + Nicotinamide adenine dinucleotide phosphate in the cytosol. Enoyl-[acyl-carrier-protein] reductase (NADPH) (n-C6:0) (EC 2.3.1.86), no gene assigned.
- H+ + Hexanoyl-ACP (n-C6:0ACP) + Malonyl-[acyl-carrier protein] => 3-Oxooctanoyl-[acyl-carrier protein] + Acyl carrier protein + CO2 in the cytosol. 3-oxoacyl-[acyl-carrier-protein] synthase (n-C8:0) (EC 2.3.1.86), encoded by WP_009481706.1 or WP_009481746.1.
- 3-Oxooctanoyl-[acyl-carrier protein] + H+ + Nicotinamide adenine dinucleotide phosphate - reduced <=> (R)-3-Hydroxyoctanoyl-[acyl-carrier protein] + Nicotinamide adenine dinucleotide phosphate in the cytosol. 3-oxoacyl-[acyl-carrier-protein] reductase (n-C8:0) (EC 2.3.1.86), encoded by WP_009760553.1 or WP_009760556.1 or WP_083841791.1.
- Acyl carrier protein + ATP + Tetradecanoate (n-C14:0) => AMP + Myristoyl-ACP (n-C14:0ACP) + Diphosphate in the cytosol. Acyl-[acyl-carrier-protein] synthetase (n-C14:0) (EC 6.2.1.20), no gene assigned.
- H+ + Malonyl-[acyl-carrier protein] + Myristoyl-ACP (n-C14:0ACP) => 3-Oxohexadecanoyl-[acyl-carrier protein] + Acyl carrier protein + CO2 in the cytosol. 3-oxoacyl-[acyl-carrier-protein] synthase (n-C16:0) (EC 2.3.1.86), encoded by WP_009481706.1 or WP_009481746.1.
- 3-Oxohexadecanoyl-[acyl-carrier protein] + H+ + Nicotinamide adenine dinucleotide phosphate - reduced <=> R-3-hydroxypalmitoyl-[acyl-carrier protein] + Nicotinamide adenine dinucleotide phosphate in the cytosol. 3-oxoacyl-[acyl-carrier-protein] reductase (n-C16:0) (EC 2.3.1.86), encoded by WP_009760553.1 or WP_009760556.1 or WP_083841791.1.
- R-3-hydroxypalmitoyl-[acyl-carrier protein] => H2O + Trans-Hexadec-2-enoyl-[acyl-carrier protein] in the cytosol. 3-hydroxyacyl-[acyl-carrier-protein] dehydratase (n-C16:0) (EC 4.2.1.59), no gene assigned.
- H+ + Nicotinamide adenine dinucleotide - reduced + Trans-Hexadec-2-enoyl-[acyl-carrier protein] => Nicotinamide adenine dinucleotide + Palmitoyl-ACP (n-C16:0ACP) in the cytosol. Enoyl-[acyl-carrier-protein] reductase (NADH) (n-C16:0) (EC 1.3.1.9), no gene assigned.
- H+ + Malonyl-[acyl-carrier protein] + Palmitoyl-ACP (n-C16:0ACP) => 3-Oxooctadecanoyl-[acyl-carrier protein] + Acyl carrier protein + CO2 in the cytosol. 3-oxoacyl-[acyl-carrier-protein] synthase (n-C18:0) (EC 2.3.1.41), encoded by WP_009481706.1 or WP_009481746.1.
- 3-Oxooctadecanoyl-[acyl-carrier protein] + H+ + Nicotinamide adenine dinucleotide phosphate - reduced <=> (R)-3-Hydroxyoctadecanoyl-[acyl-carrier protein] + Nicotinamide adenine dinucleotide phosphate in the cytosol. 3-oxoacyl-[acyl-carrier-protein] reductase (n-C18:0) (EC 1.1.1.100), encoded by WP_009760553.1 or WP_009760556.1 or WP_083841791.1.
- (R)-3-Hydroxyoctadecanoyl-[acyl-carrier protein] => H2O + Trans-octadec-2-enoyl-[acyl-carrier protein] in the cytosol. 3-hydroxyacyl-[acyl-carrier-protein] dehydratase (n-C18:0) (EC 4.2.1.61), no gene assigned.
- H+ + Nicotinamide adenine dinucleotide - reduced + Trans-octadec-2-enoyl-[acyl-carrier protein] => Nicotinamide adenine dinucleotide + Octadecanoyl-ACP (n-C18:0ACP) in the cytosol. Enoyl-[acyl-carrier-protein] reductase (NADH) (n-C18:0) (EC 1.3.1.9), no gene assigned.
- Acyl carrier protein + ATP + Tetradecenoate (n-C14:1) => AMP + Diphosphate + Cis-tetradec-7-enoyl-[acyl-carrier protein] (n-C14:1) in the cytosol. Acyl-[acyl-carrier-protein] synthetase  (n-C14:1) (EC 6.2.1.20), no gene assigned.
- H+ + Malonyl-[acyl-carrier protein] + Cis-tetradec-7-enoyl-[acyl-carrier protein] (n-C14:1) => 3-oxo-cis-palm-9-eoyl-[acyl-carrier protein] + Acyl carrier protein + CO2 in the cytosol. 3-oxoacyl-[acyl-carrier-protein] synthase (n-C16:1) (EC 2.3.1.41), encoded by WP_009481746.1.
- 3-oxo-cis-palm-9-eoyl-[acyl-carrier protein] + H+ + Nicotinamide adenine dinucleotide phosphate - reduced => (R)-3-hydroxy-cis-palm-9-eoyl-[acyl-carrier protein] + Nicotinamide adenine dinucleotide phosphate in the cytosol. 3-oxoacyl-[acyl-carrier-protein] reductase (n-C16:1) (EC 1.1.1.100), encoded by WP_009760553.1 or WP_009760556.1 or WP_083841791.1.
- (R)-3-hydroxy-cis-palm-9-eoyl-[acyl-carrier protein] => H2O + Trans-3-cis-9-palmitoleoyl-[acyl-carrier protein] in the cytosol. 3-hydroxyacyl-[acyl-carrier-protein] dehydratase (n-C16:1) (EC 4.2.1.61), no gene assigned.
- H+ + Nicotinamide adenine dinucleotide - reduced + Trans-3-cis-9-palmitoleoyl-[acyl-carrier protein] => Cis-hexadec-9-enoyl-[acyl-carrier protein] (n-C16:1) + Nicotinamide adenine dinucleotide in the cytosol. Enoyl-[acyl-carrier-protein] reductase (NADH) (n-C16:1) (EC 1.3.1.9), no gene assigned.
- H+ + Cis-hexadec-9-enoyl-[acyl-carrier protein] (n-C16:1) + Malonyl-[acyl-carrier protein] => 3-oxo-cis-vacc-11-enoyl-[acyl-carrier protein] + Acyl carrier protein + CO2 in the cytosol. 3-oxoacyl-[acyl-carrier-protein] synthase (n-C18:1) (EC 2.3.1.179), encoded by WP_009481706.1 or WP_009481746.1.
- 3-oxo-cis-vacc-11-enoyl-[acyl-carrier protein] + H+ + Nicotinamide adenine dinucleotide phosphate - reduced => (R)-3-hydroxy-cis-vacc-11-enoyl-[acyl-carrier protein] + Nicotinamide adenine dinucleotide phosphate in the cytosol. 3-oxoacyl-[acyl-carrier-protein] reductase (n-C18:1) (EC 1.1.1.100), encoded by WP_009760553.1 or WP_009760556.1 or WP_083841791.1.
- (R)-3-hydroxy-cis-vacc-11-enoyl-[acyl-carrier protein] => H2O + Trans-3-cis-11-vacceoyl-[acyl-carrier protein] in the cytosol. 3-hydroxyacyl-[acyl-carrier-protein] dehydratase (n-C18:1) (EC 4.2.1.61), no gene assigned.
- H+ + Nicotinamide adenine dinucleotide - reduced + Trans-3-cis-11-vacceoyl-[acyl-carrier protein] => Nicotinamide adenine dinucleotide + Cis-octadec-11-enoyl-[acyl-carrier protein] (n-C18:1) in the cytosol. Enoyl-[acyl-carrier-protein] reductase (NADH) (n-C18:1) (EC 1.3.1.9), no gene assigned.
- Acyl carrier protein + ATP + Dodecanoate (n-C12:0) => AMP + Dodecanoyl-ACP (n-C12:0ACP) + Diphosphate in the cytosol. Acyl-[acyl-carrier-protein] synthetase  (n-C12:0) (EC 6.2.1.), no gene assigned.
- Dodecanoyl-ACP (n-C12:0ACP) + H+ + Malonyl-[acyl-carrier protein] => 3-Oxotetradecanoyl-[acyl-carrier protein] + Acyl carrier protein + CO2 in the cytosol. 3-oxoacyl-[acyl-carrier-protein] synthase (n-C14:0) (EC 2.3.1.86), encoded by WP_009481706.1 or WP_009481746.1.
- 3-Oxotetradecanoyl-[acyl-carrier protein] + H+ + Nicotinamide adenine dinucleotide phosphate - reduced <=> (R)-3-Hydroxytetradecanoyl-[acyl-carrier protein] + Nicotinamide adenine dinucleotide phosphate in the cytosol. 3-oxoacyl-[acyl-carrier-protein] reductase (n-C14:0) (EC 2.3.1.86), encoded by WP_009760553.1 or WP_009760556.1 or WP_083841791.1.
- Acyl carrier protein + ATP + Decanoate (n-C10:0) => AMP + Decanoyl-ACP (n-C10:0ACP) + Diphosphate in the cytosol. Acyl-[acyl-carrier-protein] synthetase  (n-C10:0) (EC 6.2.1.20), no gene assigned.
- Decanoyl-ACP (n-C10:0ACP) + H+ + Malonyl-[acyl-carrier protein] => 3-Oxododecanoyl-[acyl-carrier protein] + Acyl carrier protein + CO2 in the cytosol. 3-oxoacyl-[acyl-carrier-protein] synthase (n-C12:0) (EC 2.3.1.86), encoded by WP_009481706.1 or WP_009481746.1.
- 3-Oxododecanoyl-[acyl-carrier protein] + H+ + Nicotinamide adenine dinucleotide phosphate - reduced <=> (R)-3-Hydroxydodecanoyl-[acyl-carrier protein] + Nicotinamide adenine dinucleotide phosphate in the cytosol. 3-oxoacyl-[acyl-carrier-protein] reductase (n-C12:0) (EC 2.3.1.86), encoded by WP_009760553.1 or WP_009760556.1 or WP_083841791.1.
- Acyl carrier protein + ATP + Octanoate (n-C8:0) => AMP + Octanoyl-ACP (n-C8:0ACP) + Diphosphate in the cytosol. Acyl-[acyl-carrier-protein] synthetase  (n-C8:0) (EC 6.2.1.), no gene assigned.
- H+ + Malonyl-[acyl-carrier protein] + Octanoyl-ACP (n-C8:0ACP) => 3-Oxodecanoyl-[acyl-carrier protein] + Acyl carrier protein + CO2 in the cytosol. 3-oxoacyl-[acyl-carrier-protein] synthase (n-C10:0) (EC 2.3.1.86), encoded by WP_009481706.1 or WP_009481746.1.
- 3-Oxodecanoyl-[acyl-carrier protein] + H+ + Nicotinamide adenine dinucleotide phosphate - reduced <=> (R)-3-Hydroxydecanoyl-[acyl-carrier protein] + Nicotinamide adenine dinucleotide phosphate in the cytosol. 3-oxoacyl-[acyl-carrier-protein] reductase (n-C10:0) (EC 2.3.1.86), encoded by WP_009760553.1 or WP_009760556.1 or WP_083841791.1.
- 2 D-Alanine + ATP <=> ADP + D-Alanyl-D-alanine + H+ + Phosphate in the cytosol. D-alanine-D-alanine ligase (reversible) (EC 6.3.2.4), encoded by WP_009481164.1.
- D-Alanyl-D-alanine + ATP + UDP-N-acetylmuramoyl-L-alanyl-D-gamma-glutamyl-meso-2,6-diaminopimelate => ADP + H+ + Phosphate + UDP-N-acetylmuramoyl-L-alanyl-D-glutamyl-meso-2,6-diaminopimeloyl-D-alanyl-D-alanine in the cytosol. UDP-N-acetylmuramoyl-L-alanyl-D-glutamyl-meso-2,6-diaminopimeloyl-D-alanyl-D-alanine synthetase (EC 6.3.2.10), encoded by WP_009481874.1.
- Undecaprenyl phosphate + UDP-N-acetylmuramoyl-L-alanyl-D-glutamyl-meso-2,6-diaminopimeloyl-D-alanyl-D-alanine => Undecaprenyl-diphospho-N-acetylmuramoyl-L-alanyl-D-glutamyl-meso-2,6-diaminopimeloyl-D-alanyl-D-alanine + UMP in the cytosol. Phospho-N-acetylmuramoyl-pentapeptide-transferase (meso-2,6-diaminopimelate) (EC 2.7.8.13), encoded by WP_009481873.1.
- UDP-N-acetyl-D-glucosamine + Undecaprenyl-diphospho-N-acetylmuramoyl-L-alanyl-D-glutamyl-meso-2,6-diaminopimeloyl-D-alanyl-D-alanine => H+ + Undecaprenyl-diphospho-N-acetylmuramoyl-(N-acetylglucosamine)-L-ala-D-glu-meso-2,6-diaminopimeloyl-D-ala-D-ala + UDP in the cytosol. UDP-N-acetylglucosamine-N-acetylmuramyl-(pentapeptide)pyrophosphoryl-undecaprenol N-acetylglucosamine transferase (EC 2.4.1.227), encoded by WP_009481870.1.
- Undecaprenyl-diphospho-N-acetylmuramoyl-(N-acetylglucosamine)-L-ala-D-glu-meso-2,6-diaminopimeloyl-D-ala-D-ala [cytosol] <=> Undecaprenyl-diphospho-N-acetylmuramoyl-(N-acetylglucosamine)-L-ala-D-glu-meso-2,6-diaminopimeloyl-D-ala-D-ala [extracellular space]. PBP substrate translocator, encoded by WP_051992199.1.
- Two linked disacharide pentapeptide murein units (uncrosslinked, middle of chain) + Undecaprenyl-diphospho-N-acetylmuramoyl-(N-acetylglucosamine)-L-ala-D-glu-meso-2,6-diaminopimeloyl-D-ala-D-ala => H+ + Three linked disacharide pentapeptide murein units (uncrosslinked, middle of chain) + Undecaprenyl diphosphate in the extracellular space. Murein polymerizing transglycosylase 2 (three linked units), encoded by WP_009481438.1.
- Three linked disacharide pentapeptide murein units (uncrosslinked, middle of chain) => 2 D-Alanine + Three disacharide linked murein units (pentapeptide crosslinked tetrapeptide (A2pm->D-ala) tetrapeptide corsslinked tetrapeptide (A2pm->D-ala)) (middle of chain) in the extracellular space. Murein crosslinking transpeptidase 1A:(A2pm->D-ala) (periplasm), encoded by WP_009481438.1.
- 2 Undecaprenyl-diphospho-N-acetylmuramoyl-(N-acetylglucosamine)-L-ala-D-glu-meso-2,6-diaminopimeloyl-D-ala-D-ala => 2 H+ + Two linked disacharide pentapeptide murein units (uncrosslinked, middle of chain) + 2 Undecaprenyl diphosphate in the extracellular space. Murein polymerizing transglycosylase, encoded by WP_009481438.1.
- Two linked disacharide pentapeptide murein units (uncrosslinked, middle of chain) => D-Alanine + Two disacharide linked murein units, pentapeptide crosslinked tetrapeptide (A2pm->D-ala) (middle of chain) in the extracellular space. Murein crosslinking transpeptidase 1A:(A2pm->D-ala) (periplasm), encoded by WP_009481438.1.
- Two linked disacharide pentapeptide murein units (uncrosslinked, middle of chain) => D-Alanyl-D-alanine + Two disacharide linked murein units, pentapeptide corsslinked tripeptide (A2pm->A2pm) (middle of chain) in the extracellular space. Murein crosslinking transpeptidase 1B:(A2pm->A2pm) (periplasm), encoded by WP_009481438.1.
- ATP [cytosol] + Coenzyme A [cytosol] + Decanoate (n-C10:0) [periplasm] + H+ [periplasm] => AMP [cytosol] + Decanoyl-CoA (n-C10:0CoA) [cytosol] + H+ [cytosol] + Diphosphate [cytosol]. Fatty-acid-CoA ligase (decanoate transport via vectoral Co-A coupling), encoded by WP_009480872.1 or WP_009480883.1 or WP_009482865.1 or WP_083841730.1.
- Decanoyl-CoA (n-C10:0CoA) + H2O => Coenzyme A + Decanoate (n-C10:0) + H+ in the cytosol. Fatty-acid-CoA thioesterase (decanoate) (EC 3.1.2.2), encoded by WP_009483522.1.
- ATP [cytosol] + Coenzyme A [cytosol] + Dodecanoate (n-C12:0) [periplasm] + H+ [periplasm] => AMP [cytosol] + Dodecanoyl-CoA (n-C12:0CoA) [cytosol] + H+ [cytosol] + Diphosphate [cytosol]. Fatty-acid-CoA ligase (dodecanoate transport via vectoral Co-A coupling), encoded by WP_009480872.1 or WP_009480883.1 or WP_009482865.1 or WP_083841730.1.
- Dodecanoyl-CoA (n-C12:0CoA) + H2O => Coenzyme A + Dodecanoate (n-C12:0) + H+ in the cytosol. Fatty-acid-CoA thioesterase (dodecanoate) (EC 3.1.2.2), encoded by WP_009483522.1.
- ATP [cytosol] + Coenzyme A [cytosol] + H+ [periplasm] + Tetradecanoate (n-C14:0) [periplasm] => AMP [cytosol] + H+ [cytosol] + Diphosphate [cytosol] + Tetradecanoyl-CoA (n-C14:0CoA) [cytosol]. Fatty-acid-CoA ligase (tetradecanoate transport via vectoral Co-A coupling), encoded by WP_009480872.1 or WP_009480883.1 or WP_009482865.1 or WP_083841730.1.
- H2O + Tetradecanoyl-CoA (n-C14:0CoA) => Coenzyme A + H+ + Tetradecanoate (n-C14:0) in the cytosol. Fatty-acid-CoA thioesterase (tetradecanoate) (EC 3.1.2.2), encoded by WP_009483522.1.
- ATP [cytosol] + Coenzyme A [cytosol] + H+ [periplasm] + Tetradecenoate (n-C14:1) [periplasm] => AMP [cytosol] + H+ [cytosol] + Diphosphate [cytosol] + Tetradecenoyl-CoA (n-C14:1CoA) [cytosol]. Fatty-acid-CoA ligase (tetradecenoate transport via vectoral Co-A coupling), encoded by WP_009480872.1 or WP_009480883.1 or WP_009482865.1 or WP_083841730.1.
- H2O + Tetradecenoyl-CoA (n-C14:1CoA) => Coenzyme A + H+ + Tetradecenoate (n-C14:1) in the cytosol. Fatty-acid-CoA thioesterase (tetradecenoate), encoded by WP_009483522.1.
- ATP [cytosol] + Coenzyme A [cytosol] + H+ [periplasm] + Hexadecanoate (n-C16:0) [periplasm] => AMP [cytosol] + H+ [cytosol] + Palmitoyl-CoA (n-C16:0CoA) [cytosol] + Diphosphate [cytosol]. Fatty-acid-CoA ligase (hexadecanoate transport via vectoral Co-A coupling), encoded by WP_009480872.1 or WP_009480883.1 or WP_009482865.1 or WP_083841730.1.
- H2O + Palmitoyl-CoA (n-C16:0CoA) => Coenzyme A + H+ + Hexadecanoate (n-C16:0) in the cytosol. Fatty-acid-CoA thioesterase (hexadecanoate) (EC 3.1.2.22), encoded by WP_009483522.1.
- ATP [cytosol] + Coenzyme A [cytosol] + H+ [periplasm] + Hexadecenoate (n-C16:1) [periplasm] => AMP [cytosol] + H+ [cytosol] + Hexadecenoyl-CoA (n-C16:1CoA) [cytosol] + Diphosphate [cytosol]. Fatty-acid-CoA ligase (hexadecenoate transport via vectoral Co-A coupling), encoded by WP_009480872.1 or WP_009480883.1 or WP_009482865.1 or WP_083841730.1.
- H2O + Hexadecenoyl-CoA (n-C16:1CoA) => Coenzyme A + H+ + Hexadecenoate (n-C16:1) in the cytosol. Fatty-acid-CoA thioesterase (hexadecenoate), encoded by WP_009483522.1.
- ATP [cytosol] + Coenzyme A [cytosol] + H+ [periplasm] + Octadecanoate (n-C18:0) [periplasm] => AMP [cytosol] + H+ [cytosol] + Diphosphate [cytosol] + Stearoyl-CoA (n-C18:0CoA) [cytosol]. Fatty-acid-CoA ligase (octadecanoate transport via vectoral Co-A coupling), encoded by WP_009480872.1 or WP_009480883.1 or WP_009482865.1 or WP_083841730.1.
- H2O + Stearoyl-CoA (n-C18:0CoA) => Coenzyme A + H+ + Octadecanoate (n-C18:0) in the cytosol. Fatty-acid-CoA thioesterase (octadecanoate) (EC 3.1.2.2), encoded by WP_009483522.1.
- ATP [cytosol] + Coenzyme A [cytosol] + H+ [periplasm] + Octadecenoate (n-C18:1) [periplasm] => AMP [cytosol] + H+ [cytosol] + Octadecenoyl-CoA (n-C18:1CoA) [cytosol] + Diphosphate [cytosol]. Fatty-acid-CoA ligase (octadecenoate transport via vectoral Co-A coupling), encoded by WP_009480872.1 or WP_009480883.1 or WP_009482865.1 or WP_083841730.1.
- H2O + Octadecenoyl-CoA (n-C18:1CoA) => Coenzyme A + H+ + Octadecenoate (n-C18:1) in the cytosol. Fatty-acid-CoA thioesterase (octadecenoate), encoded by WP_009483522.1.
- ATP [cytosol] + Coenzyme A [cytosol] + H+ [periplasm] + Hexanoate (n-C6:0) [periplasm] => AMP [cytosol] + H+ [cytosol] + Hexanoyl-CoA (n-C6:0CoA) [cytosol] + Diphosphate [cytosol]. Fatty-acid-CoA ligase (hexanoate transport via vectoral Co-A coupling), encoded by WP_009480872.1 or WP_009480883.1 or WP_009482865.1 or WP_083841730.1.
- H2O + Hexanoyl-CoA (n-C6:0CoA) => Coenzyme A + H+ + Hexanoate (n-C6:0) in the cytosol. Fatty-acid-CoA thioesterase (hexanoate), encoded by WP_009483522.1.
- ATP [cytosol] + Coenzyme A [cytosol] + H+ [periplasm] + Octanoate (n-C8:0) [periplasm] => AMP [cytosol] + H+ [cytosol] + Octanoyl-CoA (n-C8:0CoA) [cytosol] + Diphosphate [cytosol]. Fatty-acid-CoA ligase (octanoate transport via vectoral Co-A coupling), encoded by WP_009480872.1 or WP_009480883.1 or WP_009482865.1 or WP_083841730.1.
- H2O + Octanoyl-CoA (n-C8:0CoA) => Coenzyme A + H+ + Octanoate (n-C8:0) in the cytosol. Fatty-acid-CoA thioesterase (octanoate), encoded by WP_009483522.1.
- Acetyl-CoA + D-Glucosamine 1-phosphate => N-Acetyl-D-glucosamine 1-phosphate + Coenzyme A + H+ in the cytosol. Glucosamine-1-phosphate N-acetyltransferase (EC 2.3.1.157), encoded by WP_009482567.1 or WP_009482648.1.
- N-Acetyl-D-glucosamine 1-phosphate + H+ + UTP => Diphosphate + UDP-N-acetyl-D-glucosamine in the cytosol. UDP-N-acetylglucosamine diphosphorylase (EC 2.7.7.23), encoded by WP_009482567.1 or WP_009482648.1.
- Phosphoenolpyruvate + UDP-N-acetyl-D-glucosamine => Phosphate + UDP-N-acetyl-3-O-(1-carboxyvinyl)-D-glucosamine in the cytosol. UDP-N-acetylglucosamine 1-carboxyvinyltransferase (EC 2.5.1.7), encoded by WP_009483259.1.
- H+ + Nicotinamide adenine dinucleotide phosphate - reduced + UDP-N-acetyl-3-O-(1-carboxyvinyl)-D-glucosamine => Nicotinamide adenine dinucleotide phosphate + UDP-N-acetylmuramate in the cytosol. UDP-N-acetylenolpyruvoylglucosamine reductase (EC 1.3.1.98), encoded by WP_009483033.1.
- L-Alanine + ATP + UDP-N-acetylmuramate => ADP + H+ + Phosphate + UDP-N-acetylmuramoyl-L-alanine in the cytosol. UDP-N-acetylmuramoyl-L-alanine synthetase (EC 6.3.2.8), encoded by WP_009481869.1.
- ATP + D-Glutamate + UDP-N-acetylmuramoyl-L-alanine => ADP + H+ + Phosphate + UDP-N-acetylmuramoyl-L-alanyl-D-glutamate in the cytosol. UDP-N-acetylmuramoyl-L-alanyl-D-glutamate synthetase (EC 6.3.2.9), encoded by WP_009481872.1.
- Meso-2,6-Diaminoheptanedioate + ATP + UDP-N-acetylmuramoyl-L-alanyl-D-glutamate => ADP + H+ + Phosphate + UDP-N-acetylmuramoyl-L-alanyl-D-gamma-glutamyl-meso-2,6-diaminopimelate in the cytosol. UDP-N-acetylmuramoyl-L-alanyl-D-glutamyl-meso-2,6-diaminopimelate synthetase (EC 6.3.2.13), encoded by WP_009481875.1 or WP_083841850.1.
- CTP + D-Glucose 1-phosphate + H+ <=> Diphosphate + CDP-glucose in the cytosol. Alpha-D-glucose cytidylyltransferase (EC 2.7.7.33), encoded by WP_009760566.1.
- CDP-glucose => H2O + CDP-4-dehydro-6-deoxy-D-glucose in the cytosol. CDP glucose 4 6 dehydratase (EC 4.2.1.45), no gene assigned.
- H+ + Nicotinamide adenine dinucleotide - reduced + CDP-4-dehydro-6-deoxy-D-glucose => H2O + Nicotinamide adenine dinucleotide + CDP-4-dehydro-3-6-dideoxy-D-glucose in the cytosol. CDP 4 dehydro 6 deoxyglucose reductase, no gene assigned.
- H+ + Nicotinamide adenine dinucleotide - reduced + CDP-4-dehydro-3-6-dideoxy-D-glucose => Nicotinamide adenine dinucleotide + CDP-abequose in the cytosol. CDP abequose synthase, no gene assigned.
- CDP-abequose + Undecaprenyl diphosphate galactose-rhamnose-mannose => CDP + H+ + Undecaprenyl diphosphate galactose-rhamnose-mannose-abequose in the cytosol. Abequosyl transferase, no gene assigned.
- Acetyl-CoA + Undecaprenyl diphosphate galactose-rhamnose-mannose-abequose => Coenzyme A + Undecaprenyl diphosphate galactose-rhamnose-mannose-abequose-acetyl in the cytosol. O-antigen Acetyl-Transferase, no gene assigned.
- DTTP + D-Glucose 1-phosphate + H+ => DTDPglucose + Diphosphate in the cytosol. Glucose-1-phosphate thymidylyltransferase (EC 2.7.7.24), encoded by WP_009482542.1 or WP_009760566.1.
- DTDPglucose => DTDP-4-dehydro-6-deoxy-D-glucose + H2O in the cytosol. DTDPglucose 4,6-dehydratase (EC 4.2.1.46), encoded by WP_009480959.1 or WP_009480982.1 or WP_009482784.1 or WP_040633713.1.
- DTDP-4-dehydro-6-deoxy-D-glucose => DTDP-4-dehydro-6-deoxy-L-mannose in the cytosol. DTDP-4-dehydrorhamnose 3,5-epimerase (EC 5.1.3.13), encoded by WP_009760564.1.
- DTDP-4-dehydro-6-deoxy-L-mannose + H+ + Nicotinamide adenine dinucleotide phosphate - reduced => DTDP-L-rhamnose + Nicotinamide adenine dinucleotide phosphate in the cytosol. DTDP-4-dehydrorhamnose reductase (EC 1.1.1.133), encoded by WP_009482544.1.
- DTDP-L-rhamnose + Undecaprenyl diphosphate galactose => DTDP + H+ + Undecaprenyl diphosphate galactose-rhamnose in the cytosol. Rhamnosyl transferase, no gene assigned.
- GDP-D-mannose + Undecaprenyl diphosphate galactose-rhamnose => GDP + H+ + Undecaprenyl diphosphate galactose-rhamnose-mannose in the cytosol. Mannosyl transferase, no gene assigned.
- D-Glucose 1-phosphate + H+ + UTP => Diphosphate + UDPglucose in the cytosol. UTP-glucose-1-phosphate uridylyltransferase (irreversible) (EC 2.7.7.9), encoded by WP_040634083.1.
- H2O + 2 Nicotinamide adenine dinucleotide + UDPglucose => 3 H+ + 2 Nicotinamide adenine dinucleotide - reduced + UDP-D-glucuronate in the cytosol. UDPglucose 6-dehydrogenase (EC 1.1.1.22), encoded by WP_009481022.1 or WP_009482341.1.
- D-Fructose 6-phosphate + L-Glutamine => D-Glucosamine 6-phosphate + L-Glutamate in the cytosol. Glutamine-fructose-6-phosphate transaminase (EC 2.6.1.16), encoded by WP_009481854.1.
- D-Glucosamine 1-phosphate <=> D-Glucosamine 6-phosphate in the cytosol. Phosphoglucosamine mutase (EC 5.4.2.10), no gene assigned.
- D-Glutamate <=> L-Glutamate in the cytosol. Glutamate racemase (EC 5.1.1.3), encoded by WP_083841873.1.
- GDP + H+ + D-Mannose 1-phosphate => GDP-D-mannose + Phosphate in the cytosol. Mannose-1-phosphate guanylyltransferase (GDP) (EC 2.7.7.22), encoded by WP_009481060.1 or WP_009483119.1.
- H2O + 1D-myo-Inositol 1-phosphate => Myo-Inositol + Phosphate in the cytosol. Myo-inositol 1-phosphatase (EC 3.1.3.25), encoded by WP_009483194.1 or WP_009483280.1.
- H2O + Undecaprenyl diphosphate => H+ + Phosphate + Undecaprenyl phosphate in the cytosol. Undecaprenyl-diphosphatase, encoded by WP_009482896.1.
- 2 H+ + Undecaprenyl phosphate + UDPgalactose => UMP + Undecaprenyl diphosphate galactose in the cytosol. Undecaprenol-phosphate galactosephosphotransferase, no gene assigned.

Genes: WP_009760553.1, WP_009760556.1, WP_083841791.1, WP_009481706.1, WP_009481746.1, WP_009481164.1, WP_009483522.1, WP_009480872.1, WP_009480883.1, WP_009482865.1, WP_083841730.1, WP_009482567.1, WP_009482648.1, WP_009760566.1, WP_009482542.1, WP_040634083.1, WP_009481854.1, WP_083841873.1, WP_009481060.1, WP_009483119.1, WP_009481438.1, WP_009483194.1, WP_009483280.1, WP_009481873.1, WP_009760564.1, WP_009482544.1, WP_009480959.1, WP_009480982.1, WP_009482784.1, WP_040633713.1, WP_009481875.1, WP_083841850.1, WP_051992199.1, WP_009483259.1, WP_009481870.1, WP_009481872.1, WP_009481869.1, WP_009483033.1, WP_009482896.1, WP_009481022.1, WP_009482341.1, WP_009481874.1

Subsystem: Cell Envelope Biosynthesis